One subsystem of phaeogem Pelvetia canaliculata, a genome-scale metabolic model of Pelvetia canaliculata: 3 reactions and 6 genes.

1. 5'-deoxyadenosine nuclosidase
   5'-deoxyadenosine + H2O → 5-deoxy-D-ribose + adenine  (cytosol)
   Genes: P_canaliculata_contig4466_16744_1

2. RXN-21317
   ATP + 5-deoxy-D-ribose → ADP + 5-deoxy-α-D-ribose 1-phosphate + H+  (cytosol)
   Genes: (P_canaliculata_contig17543_8880_1 and P_canaliculata_contig2710_12578_1) or (P_canaliculata_contig92252_23206_1)

3. RXN-21315
   5-deoxy-α-D-ribose 1-phosphate ⇌ 5-deoxy-D-ribulose 1-phosphate  (cytosol)
   Genes: (P_canaliculata_contig6675_20092_1) or (P_canaliculata_contig17543_8880_1) or (P_canaliculata_contig6675_20092_1 and P_canaliculata_contig269_12509_1) or (P_canaliculata_contig17543_8880_1 and P_canaliculata_contig2710_12578_1)

Subsystem: 5'-deoxyadenosine degradation II